D-tagatose 6-phosphate degradation in Paenibacillus hemerocallicola

Class: Carbohydrate metabolism. Proteins placed by automatic annotation (unreviewed entries).

Sub-pathway: D-glyceraldehyde 3-phosphate and glycerone phosphate from D-tagatose 6-phosphate
Step 1 of 2: tagatose-6-phosphate kinase (EC 2.7.1.144). Genes: pfkB (FE784_13970, A0A5C4T9T3)
  D-tagatofuranose 6-phosphate + ATP = D-tagatofuranose 1,6-bisphosphate + ADP + H(+) [RHEA:12420]
